Heparin biosynthesis in Grantiella picta

Class: Glycan metabolism. Proteins placed by automatic annotation (unreviewed entries).

Member: heparosan-N-sulfate-glucuronate 5-epimerase (EC 5.1.3.17). Genes: Glce (GRAPIC_R09045, A0A7K6ER73)
  [heparosan-N-sulfate](n) = [heparan-N-sulfate](n) [RHEA:20197]
Member: [heparan sulfate]-glucosamine N-sulfotransferase (EC 2.8.2.8). Genes: Ndst1 (GRAPIC_R06125, A0A7K6ENH6)
  alpha-D-glucosaminyl-[heparan sulfate](n) + 3'-phosphoadenylyl sulfate = N-sulfo-alpha-D-glucosaminyl-[heparan sulfate](n) + adenosine 3',5'-bisphosphate + 2 H(+) [RHEA:21980]
Other members. Genes: Ndst4 (GRAPIC_R00686, A0A7K6DYX3), Ndst2 (GRAPIC_R12785, A0A7K6ESX0)
